A KEGG organism pathway
Organism: Yersinia frederiksenii (Prokaryotes > Bacteria > Enterobacteria > Yersinia)
Derived from the reference map by orthology, which does not show that the pathway is active here.

## Reactions
Propenoyl-CoA <=> 3-Hydroxypropionyl-CoA. 3-Hydroxypropionyl-CoA <=> Propenoyl-CoA + H2O (R03045, EC 4.2.1.17). Catalysed by 3-hydroxyacyl-CoA dehydrogenase / enoyl-CoA hydratase / 3-hydroxybutyryl-CoA epimerase: fadJ (AW19_1926); 3-hydroxyacyl-CoA dehydrogenase / enoyl-CoA hydratase / 3-hydroxybutyryl-CoA epimerase / enoyl-CoA isomerase: fadB (AW19_2936).
3-Oxopropanoate => Acetyl-CoA. 3-Oxopropanoate + CoA + NAD+ <=> Acetyl-CoA + CO2 + NADH + H+ (R00705, EC 1.2.1.18, 1.2.1.27). Catalysed by malonate-semialdehyde dehydrogenase (acetylating) / methylmalonate-semialdehyde dehydrogenase: mmsA (AW19_3420).
3-Oxopropanoate => Acetyl-CoA. 3-Oxopropanoate + CoA + NADP+ <=> Acetyl-CoA + CO2 + NADPH + H+ (R00706, EC 1.2.1.18). Catalysed by malonate-semialdehyde dehydrogenase (acetylating) / methylmalonate-semialdehyde dehydrogenase: mmsA.
(Z)-But-2-ene-1,2,3-tricarboxylate <=> (2S,3R)-3-Hydroxybutane-1,2,3-tricarboxylate. (2S,3R)-3-Hydroxybutane-1,2,3-tricarboxylate <=> (Z)-But-2-ene-1,2,3-tricarboxylate + H2O (R04425, EC 4.2.1.99). Catalysed by aconitate hydratase 2 / 2-methylisocitrate dehydratase: acnB (AW19_4040); aconitate hydratase A / 2-methylisocitrate dehydratase: acnA (AW19_1169).
(2S,3R)-3-Hydroxybutane-1,2,3-tricarboxylate <=> Succinate. (2S,3R)-3-Hydroxybutane-1,2,3-tricarboxylate <=> Pyruvate + Succinate (R00409, EC 4.1.3.30). Catalysed by isocitrate/methylisocitrate lyase: aceA (AW19_2882).
Propanoyl-CoA <=> Propionyladenylate. Propionyladenylate + CoA <=> AMP + Propanoyl-CoA (R00926, EC 6.2.1.1). Catalysed by acetyl-CoA synthetase: acs (AW19_3585).
Propionyladenylate <=> Propanoate. ATP + Propanoate <=> Diphosphate + Propionyladenylate (R01354, EC 6.2.1.1). Catalysed by acetyl-CoA synthetase: acs.
Propanoyl phosphate <=> Propanoyl-CoA. Propanoyl-CoA + Orthophosphate <=> Propanoyl phosphate + CoA (R00921, EC 2.3.1.222, 2.3.1.8). Catalysed by phosphate acetyltransferase: pta (AW19_1872); phosphate propanoyltransferase: AW19_712.
2-Oxobutanoate <=> Propanoyl-CoA. 2-Oxobutanoate + CoA <=> Propanoyl-CoA + Formate (R06987, EC 2.3.1.54). Catalysed by formate C-acetyltransferase: pflB (AW19_1699).
Enzyme N6-(dihydrolipoyl)lysine => Enzyme N6-(lipoyl)lysine. Enzyme N6-(dihydrolipoyl)lysine + NAD+ <=> Enzyme N6-(lipoyl)lysine + NADH + H+ (R07618, EC 1.8.1.4). Catalysed by dihydrolipoyl dehydrogenase: AW19_3080, lpdA (AW19_4036).
Propanoate <=> Propanoyl phosphate. ATP + Propanoate <=> ADP + Propanoyl phosphate (R01353, EC 2.7.2.1, 2.7.2.15). Catalysed by acetate kinase: ackA (AW19_1871); propionate kinase: ackA (AW19_702).
Propenoyl-CoA => Propanoyl-CoA. Propanoyl-CoA + NADP+ <=> Propenoyl-CoA + NADPH + H+ (R00919, EC 1.3.1.-). Catalysed by acrylyl-CoA reductase (NADPH): AW19_2820.
Acetyl-CoA => Malonyl-CoA. ATP + Acetyl-CoA + HCO3- <=> ADP + Orthophosphate + Malonyl-CoA (R00742, EC 6.4.1.2). Catalysed by acetyl-CoA carboxylase, biotin carboxylase subunit: accC (AW19_2825); acetyl-CoA carboxylase carboxyl transferase subunit alpha: accA (AW19_2250); acetyl-CoA carboxylase carboxyl transferase subunit beta: accD (AW19_1892); acetyl-CoA carboxylase biotin carboxyl carrier protein: accB (AW19_2824).
(S)-Methylmalonate semialdehyde => Propanoyl-CoA. (S)-Methylmalonate semialdehyde + CoA + NAD+ <=> Propanoyl-CoA + CO2 + NADH + H+ (R00935, EC 1.2.1.27). Catalysed by malonate-semialdehyde dehydrogenase (acetylating) / methylmalonate-semialdehyde dehydrogenase: mmsA.
Succinate <=> Succinyl-CoA. ATP + Succinate + CoA <=> ADP + Orthophosphate + Succinyl-CoA (R00405, EC 6.2.1.5). Catalysed by succinyl-CoA synthetase alpha subunit: sucD (AW19_518); succinyl-CoA synthetase beta subunit: sucC (AW19_517).
Glycerone phosphate => Methylglyoxal. Glycerone phosphate <=> Methylglyoxal + Orthophosphate (R01016, EC 4.2.3.3). Catalysed by methylglyoxal synthase: mgsA (AW19_1645).
Methylglyoxal => Hydroxyacetone. Methylglyoxal + NADPH + H+ <=> Hydroxyacetone + NADP+ (R02528, EC 1.1.1.-). Catalysed by NADP-dependent alcohol dehydrogenase: yqhD (AW19_2653).
Hydroxyacetone => Propane-1,2-diol. Propane-1,2-diol + NAD+ <=> Hydroxyacetone + NADH + H+ (R10717, EC 1.1.1.6). Catalysed by glycerol dehydrogenase: dhaD (AW19_3896).
(S)-Lactaldehyde <=> Methylglyoxal. (S)-Lactaldehyde + NAD+ <=> Methylglyoxal + NADH + H+ (R10715, EC 1.1.1.6). Catalysed by glycerol dehydrogenase: dhaD.
Propane-1,2-diol => Propanal. Propane-1,2-diol <=> Propanal + H2O (R02376, EC 4.2.1.28). Catalysed by propanediol dehydratase large subunit: pduC (AW19_719); propanediol dehydratase medium subunit: pduD (AW19_718); propanediol dehydratase small subunit: pduE (AW19_717).
Propanal => Propane-1-ol. Propane-1-ol + NAD+ <=> Propanal + NADH + H+ (R02377, EC 1.1.1.202). Catalysed by 1-propanol dehydrogenase: AW19_707.
Propanal => Propanoyl-CoA. Propanal + NAD+ + CoA <=> Propanoyl-CoA + NADH + H+ (R09097, EC 1.2.1.87). Catalysed by propionaldehyde dehydrogenase: AW19_708.

The pathway described above: Propanoate metabolism - Yersinia frederiksenii
KEGG pathway yfr00640
Class: Metabolism > Carbohydrate metabolism
